Tricarboxylic acid cycle in Jeotgalibaca arthritidis

Class: Carbohydrate metabolism. Proteins placed by automatic annotation (unreviewed entries).

Sub-pathway: (S)-malate from fumarate
Step 1 of 1: fumarate hydratase (EC 4.2.1.2). Genes: fumC (G7057_03830, A0A6G7K8X7)
  (S)-malate = fumarate + H2O [RHEA:12460]

Sub-pathway: isocitrate from oxaloacetate
Step 1 of 2: citrate synthase (unknown stereospecificity) (EC 2.3.3.16); citrate (Si)-synthase (EC 2.3.3.1). Genes: G7057_00455 (A0A6G7K792)
  oxaloacetate + acetyl-CoA + H2O = citrate + CoA + H(+) [RHEA:16845]
Step 2 of 2: aconitate hydratase (EC 4.2.1.3). Genes: acnA (G7057_00460, A0A6G7K762)
  citrate = D-threo-isocitrate [RHEA:10336]
